Purine nucleoside salvage in Mycobacterium pseudokansasii

Class: Purine metabolism. Proteins placed by automatic annotation (unreviewed entries).

Member: purine-nucleoside phosphorylase (EC 2.4.2.1). Genes: punA (LAUMK142_01226, A0A498QJU4)
  a purine 2'-deoxy-D-ribonucleoside + phosphate = a purine nucleobase + 2-deoxy-alpha-D-ribose 1-phosphate [RHEA:36431]
